Isopentenyl diphosphate biosynthesis via DXP pathway in Ligilactobacillus ceti DSM 22408

Class: Isoprenoid biosynthesis. Proteins placed by automatic annotation (unreviewed entries).

Sub-pathway: isopentenyl diphosphate from 1-deoxy-D-xylulose 5-phosphate
Step 3 of 6: 4-(cytidine 5'-diphospho)-2-C-methyl-D-erythritol kinase (EC 2.7.1.148). Genes: ispE (IV53_GL000121, A0A0R2KJK8)
  4-CDP-2-C-methyl-D-erythritol + ATP = 4-CDP-2-C-methyl-D-erythritol 2-phosphate + ADP + H(+) [RHEA:18437]
